Molybdopterin biosynthesis in Parageobacillus thermantarcticus

Class: Cofactor biosynthesis. Proteins placed by automatic annotation (unreviewed entries).

Member: molybdopterin molybdotransferase (EC 2.10.1.1). Genes: SAMN05192569_100596 (A0A1I0SUJ4)
  adenylyl-molybdopterin + molybdate = Mo-molybdopterin + AMP + H(+) [RHEA:35047]
Member: GTP 3',8-cyclase (EC 4.1.99.22). Genes: moaA (SAMN05192569_100599, A0A1I0SUI0)
  GTP + AH2 + S-adenosyl-L-methionine = (8S)-3',8-cyclo-7,8-dihydroguanosine 5'-triphosphate + 5'-deoxyadenosine + L-methionine + A + H(+) [RHEA:49576]
Member: cyclic pyranopterin monophosphate synthase (EC 4.6.1.17). Genes: moaC (SAMN05192569_104310, A0A1I0TNU2)
  (8S)-3',8-cyclo-7,8-dihydroguanosine 5'-triphosphate = cyclic pyranopterin phosphate + diphosphate [RHEA:49580]
Other members. Genes: SAMN05192569_1001323 (A0A1I0SIX9), SAMN05192569_100593 (A0A1I0SUU2)
